Organism: Quercus lobata
Source: MapMan bin assignment (PLAZA 5.0)

Genes assigned to this bin (1):
- UBP24 (ubiquitin-specific protease 24)

MapMan bin: Protein homeostasis > ubiquitin-proteasome system > ubiquitin-fold protein deconjugation > ubiquitin deconjugation > UBP deubiquitinase activities > deubiquitinase (UBP24)
Identifier: 19.2.3.1.1.9
Parent bin: Protein homeostasis > ubiquitin-proteasome system > ubiquitin-fold protein deconjugation > ubiquitin deconjugation > UBP deubiquitinase activities
